Glycine cleavage in Indioceanicola profundi SCSIO 08040

Genome GCF_003568845.1 (Alphaproteobacteria); 5 of 5 orthologous groups present.

- GcvP1, Glycine cleavage system protein P (pyridoxal-binding), N-terminal domain (COG0403; EC 1.4.4.2): DOL89_RS03655 (WP_119677920.1, 448 aa)
  N(6)-[(R)-lipoyl]-L-lysyl-[glycine-cleavage complex H protein] + glycine + H(+) = N(6)-[(R)-S(8)-aminomethyldihydrolipoyl]-L-lysyl-[glycine-cleavage complex H protein] + CO2
- GcvP2, Glycine cleavage system protein P (pyridoxal-binding), C-terminal domain (COG1003; EC 1.4.4.2): DOL89_RS03660 (WP_119677921.1, 524 aa)
  N(6)-[(R)-lipoyl]-L-lysyl-[glycine-cleavage complex H protein] + glycine + H(+) = N(6)-[(R)-S(8)-aminomethyldihydrolipoyl]-L-lysyl-[glycine-cleavage complex H protein] + CO2
- GcvT, Glycine cleavage system protein T (aminomethyltransferase) (COG0404; EC 2.1.2.10): DOL89_RS03645 (WP_119677919.1, 371 aa)
  N(6)-[(R)-S(8)-aminomethyldihydrolipoyl]-L-lysyl-[protein] + (6S)-5,6,7,8-tetrahydrofolate = N(6)-[(R)-dihydrolipoyl]-L-lysyl-[protein] + (6R)-5,10-methylene-5,6,7,8-tetrahydrofolate + NH4(+)
- GcvH, Glycine cleavage system protein H (lipoate-binding) (COG0509): DOL89_RS03650 (WP_119680221.1, 123 aa)
- Lpd, Dihydrolipoyl dehydrogenase (COG1249; EC 1.8.1.4): DOL89_RS05160 (WP_119678175.1, 460 aa), DOL89_RS06445 (WP_119678392.1, 465 aa), DOL89_RS11400 (WP_119679266.1, 477 aa), DOL89_RS16090 (WP_119680068.1, 469 aa), DOL89_RS23975 (WP_119681884.1, 448 aa), DOL89_RS23980 (WP_119681885.1, 474 aa), DOL89_RS24445 (WP_119681962.1, 449 aa)
  N(6)-[(R)-dihydrolipoyl]-L-lysyl-[protein] + NAD(+) = N(6)-[(R)-lipoyl]-L-lysyl-[protein] + NADH + H(+)
